VPS13B: predicted functional interactions
Reactome functional interaction network. Organism: Homo sapiens.

VPS13B has a predicted functional interaction (classifier score) with ZFPL1 (0.89).